Organism: Medicago truncatula
Source: MapMan bin assignment (PLAZA 5.0)

Component (1):
Medtr7g083840

Component (1):
Medtr2g090655

MapMan bin: RNA processing > RNA 5'-end capping > CBP80-CBP20 mRNA Cap-Binding complex (CBC)
Identifier: 16.1.3
Parent bin: RNA processing > RNA 5'-end capping
Child terms with annotated genes: RNA processing > RNA 5'-end capping > CBP80-CBP20 mRNA Cap-Binding complex (CBC) > component CBP80 (1); RNA processing > RNA 5'-end capping > CBP80-CBP20 mRNA Cap-Binding complex (CBC) > component CBP20 (1)
